Lipoprotein biosynthesis (N-acyl transfer) in Methylobacterium radiotolerans JCM 2831

Class: Protein modification. Proteins placed by automatic annotation (unreviewed entries).

Member: apolipoprotein N-acyltransferase (EC 2.3.1.269). Genes: lnt (Mrad2831_0635, B1LWE4)
  N-terminal S-1,2-diacyl-sn-glyceryl-L-cysteinyl-[lipoprotein] + a glycerophospholipid = N-acyl-S-1,2-diacyl-sn-glyceryl-L-cysteinyl-[lipoprotein] + a 2-acyl-sn-glycero-3-phospholipid + H(+) [RHEA:48228]
